L-phenylalanine biosynthesis in Aureobasidium namibiae CBS 147.97

Class: Amino-acid biosynthesis. Proteins placed by automatic annotation (unreviewed entries).

Sub-pathway: phenylpyruvate from prephenate
Step 1 of 1: prephenate dehydratase (EC 4.2.1.51). Genes: M436DRAFT_79496 (A0A074WSS8)
  prephenate + H(+) = 3-phenylpyruvate + CO2 + H2O [RHEA:21648]
